# Phosphatidylinositol signaling system - Chiloscyllium plagiosum (whitespotted bambooshark)
KEGG pathway cpla04070
Organism: Chiloscyllium plagiosum (whitespotted bambooshark) (Eukaryotes > Animals > other Vertebrates > Cartilaginous fishes)
Genes are placed on KEGG's reference pathway by orthology. The organism may not use every step.
Class: Environmental Information Processing > Signal transduction

## Reactions
- 1D-myo-Inositol 3-phosphate => myo-Inositol. 1D-myo-Inositol 3-phosphate + H2O <=> myo-Inositol + Orthophosphate (R01187, EC 3.1.3.25). Catalysed by myo-inositol-1(or 4)-monophosphatase: impa2 (122548861), impa1 (122549034).
- myo-Inositol + CDP-diacylglycerol => 1-Phosphatidyl-D-myo-inositol. CDP-diacylglycerol + myo-Inositol <=> CMP + 1-Phosphatidyl-D-myo-inositol (R01802, EC 2.7.8.11). Catalysed by CDP-diacylglycerol--inositol 3-phosphatidyltransferase: cdipt (122546693).
- 1-Phosphatidyl-D-myo-inositol => 1,2-Diacyl-sn-glycerol + Inositol 1-phosphate. 1-Phosphatidyl-D-myo-inositol + H2O <=> Inositol 1-phosphate + 1,2-Diacyl-sn-glycerol (R03332, EC 3.1.4.11). Catalysed by phosphatidylinositol phospholipase C, gamma-1: 122548917, plcg1 (122560240); phosphatidylinositol phospholipase C, delta: 122540038, plcd1a (122550169), 122558121; phosphatidylinositol phospholipase C, beta: plcb1 (122553084), plcb4a (122553085), 122553871; phosphatidylinositol phospholipase C, gamma-2: plcg2 (122558270); phosphatidylinositol phospholipase C, epsilon: plce1 (122561083); phosphatidylinositol phospholipase C, zeta: 122561605.
- Inositol 1-phosphate => myo-Inositol. Inositol 1-phosphate + H2O <=> myo-Inositol + Orthophosphate (R01185, EC 3.1.3.25). Catalysed by myo-inositol-1(or 4)-monophosphatase: impa2, impa1.
- 1,2-Diacyl-sn-glycerol => Phosphatidate. ATP + 1,2-Diacyl-sn-glycerol <=> ADP + Phosphatidate (R02240, EC 2.7.1.107). Catalysed by diacylglycerol kinase (ATP): dgkq (122539562), dgkb (122549795), dgkg (122551298), dgkh (122551880), dgkd (122555774), si:dkey-172j4.3 (122557073), dgki (122559469), dgke (122562366).
- Phosphatidate => CDP-diacylglycerol. CTP + Phosphatidate <=> Diphosphate + CDP-diacylglycerol (R01799, EC 2.7.7.41). Catalysed by phosphatidate cytidylyltransferase: cds2 (122543050), cds1 (122555049).
- 1-Phosphatidyl-D-myo-inositol => 1-Phosphatidyl-1D-myo-inositol 4-phosphate. ATP + 1-Phosphatidyl-D-myo-inositol <=> ADP + 1-Phosphatidyl-1D-myo-inositol 4-phosphate (R03361, EC 2.7.1.67). Catalysed by phosphatidylinositol 4-kinase A: pi4kab (122562514); phosphatidylinositol 4-kinase type 2: pi4k2b (122551595), pi4k2a (122561298).
- 1-Phosphatidyl-1D-myo-inositol 4-phosphate => 1-Phosphatidyl-D-myo-inositol 4,5-bisphosphate. ATP + 1-Phosphatidyl-1D-myo-inositol 4-phosphate <=> ADP + 1-Phosphatidyl-D-myo-inositol 4,5-bisphosphate (R03469, EC 2.7.1.68). Catalysed by 1-phosphatidylinositol-4-phosphate 5-kinase: 122544746, pip5k1ba (122563264), pip5k1ca (122565243).
- 1-Phosphatidyl-D-myo-inositol 4,5-bisphosphate => D-myo-Inositol 1,4,5-trisphosphate + 1,2-Diacyl-sn-glycerol. 1-Phosphatidyl-D-myo-inositol 4,5-bisphosphate + H2O <=> D-myo-Inositol 1,4,5-trisphosphate + 1,2-Diacyl-sn-glycerol (R03435, EC 3.1.4.11). Catalysed by phosphatidylinositol phospholipase C, gamma-1: 122548917, plcg1; phosphatidylinositol phospholipase C, delta: 122540038, plcd1a, 122558121; phosphatidylinositol phospholipase C, beta: plcb1, plcb4a, 122553871; phosphatidylinositol phospholipase C, gamma-2: plcg2; phosphatidylinositol phospholipase C, epsilon: plce1; phosphatidylinositol phospholipase C, zeta: 122561605.
- D-myo-Inositol 1,4,5-trisphosphate => 1D-myo-Inositol 1,4-bisphosphate. D-myo-Inositol 1,4,5-trisphosphate + H2O <=> 1D-myo-Inositol 1,4-bisphosphate + Orthophosphate (R03394, EC 3.1.3.56). Catalysed by inositol polyphosphate 5-phosphatase INPP5A: 122547728, inpp5a (122561115).
- 1D-myo-Inositol 1,4-bisphosphate => myo-Inositol 4-phosphate. 1D-myo-Inositol 1,3,4-trisphosphate + H2O <=> D-myo-Inositol 3,4-bisphosphate + Orthophosphate (R03427, EC 3.1.3.57). Catalysed by inositol polyphosphate 1-phosphatase: 122543262, 122551251.
- myo-Inositol 4-phosphate => myo-Inositol. myo-Inositol 4-phosphate + H2O <=> myo-Inositol + Orthophosphate (R01186, EC 3.1.3.25). Catalysed by myo-inositol-1(or 4)-monophosphatase: impa2, impa1.
- D-myo-Inositol 1,4,5-trisphosphate => 1D-myo-Inositol 1,3,4,5-tetrakisphosphate. ATP + D-myo-Inositol 1,4,5-trisphosphate <=> ADP + 1D-myo-Inositol 1,3,4,5-tetrakisphosphate (R03433, EC 2.7.1.127). Catalysed by 1D-myo-inositol-triphosphate 3-kinase: 122542883, 122554013.
- 1D-myo-Inositol 1,3,4,5-tetrakisphosphate => 1D-myo-Inositol 1,3,4-trisphosphate. 1D-myo-Inositol 1,3,4,5-tetrakisphosphate + H2O <=> 1D-myo-Inositol 1,3,4-trisphosphate + Orthophosphate (R03430, EC 3.1.3.56). Catalysed by inositol polyphosphate 5-phosphatase INPP5A: 122547728, inpp5a.
- 1D-myo-Inositol 1,3,4-trisphosphate => D-myo-Inositol 3,4-bisphosphate. 1D-myo-Inositol 1,4-bisphosphate + H2O <=> myo-Inositol 4-phosphate + Orthophosphate (R03393, EC 3.1.3.57). Catalysed by inositol polyphosphate 1-phosphatase: 122543262, 122551251.
- 1D-myo-Inositol 1,3,4-trisphosphate => 1D-myo-Inositol 1,3,4,6-tetrakisphosphate. ATP + 1D-myo-Inositol 1,3,4-trisphosphate <=> ADP + 1D-myo-Inositol 1,3,4,6-tetrakisphosphate (R03429, EC 2.7.1.159). Catalysed by inositol-1,3,4-trisphosphate 5/6-kinase / inositol-tetrakisphosphate 1-kinase: 122542774, itpk1a (122553438).
- 1D-myo-Inositol 1,3,4,6-tetrakisphosphate => 1D-myo-Inositol 1,3,4,5,6-pentakisphosphate. ATP + 1D-myo-Inositol 1,3,4,6-tetrakisphosphate <=> ADP + 1D-myo-Inositol 1,3,4,5,6-pentakisphosphate (R03478, EC 2.7.1.140). Catalysed by inositol-polyphosphate multikinase: ipmkb (122561041).
- 1D-myo-Inositol 1,3,4,5,6-pentakisphosphate => Phytic acid. Phytic acid + ADP <=> 1D-myo-Inositol 1,3,4,5,6-pentakisphosphate + ATP (R05202, EC 2.7.1.158). Catalysed by inositol-pentakisphosphate 2-kinase: ippk (122558926).
- Phytic acid => 1-Diphosinositol pentakisphosphate. ATP + Phytic acid <=> ADP + 1-Diphosinositol pentakisphosphate (R05799, EC 2.7.4.24). Catalysed by inositol-hexakisphosphate/diphosphoinositol-pentakisphosphate 1-kinase: ppip5k1a (122542558), ppip5k2 (122559926).
- 1-Diphosinositol pentakisphosphate => 1D-myo-Inositol 1,5-bis(diphosphate) 2,3,4,6-tetrakisphosphate. ATP + 1-Diphosinositol pentakisphosphate <=> ADP + 1D-myo-Inositol 1,5-bis(diphosphate) 2,3,4,6-tetrakisphosphate (R10548, EC 2.7.4.21). Catalysed by inositol-hexakisphosphate 5-kinase: ip6k2b (122558827), ip6k1 (122559126).
- Phytic acid => 5-PP-InsP5. ATP + Phytic acid <=> ADP + 5-PP-InsP5 (R09087, EC 2.7.4.21). Catalysed by inositol-hexakisphosphate 5-kinase: ip6k2b, ip6k1.
- 5-PP-InsP5 => 1D-myo-Inositol 1,5-bis(diphosphate) 2,3,4,6-tetrakisphosphate. ATP + 5-PP-InsP5 <=> ADP + 1D-myo-Inositol 1,5-bis(diphosphate) 2,3,4,6-tetrakisphosphate (R08964, EC 2.7.4.24). Catalysed by inositol-hexakisphosphate/diphosphoinositol-pentakisphosphate 1-kinase: ppip5k1a, ppip5k2.
- 1D-myo-Inositol 1,3,4-trisphosphate => D-myo-Inositol 1,3-bisphosphate. 1D-myo-Inositol 1,3,4-trisphosphate + H2O <=> D-myo-Inositol 1,3-bisphosphate + Orthophosphate (R10950, EC 3.1.3.66). Catalysed by inositol polyphosphate-4-phosphatase: inpp4b (122539379), 122550870.
- D-myo-Inositol 1,3-bisphosphate => Inositol 1-phosphate. D-myo-Inositol 1,3-bisphosphate + H2O <=> Inositol 1-phosphate + Orthophosphate (R03330, EC 3.1.3.64). Catalysed by myotubularin: mtm1 (122557417).
- 1D-myo-Inositol 1,3,4,5-tetrakisphosphate => 1D-myo-Inositol 1,3,4,5,6-pentakisphosphate. ATP + 1D-myo-Inositol 1,3,4,5-tetrakisphosphate <=> ADP + 1D-myo-Inositol 1,3,4,5,6-pentakisphosphate (R10953, EC 2.7.1.151). Catalysed by inositol-polyphosphate multikinase: ipmkb.
- D-myo-Inositol 1,4,5-trisphosphate => 1D-myo-Inositol 1,4,5,6-tetrakisphosphate. ATP + D-myo-Inositol 1,4,5-trisphosphate <=> ADP + 1D-myo-Inositol 1,4,5,6-tetrakisphosphate (R05800, EC 2.7.1.151). Catalysed by inositol-polyphosphate multikinase: ipmkb.
- 1D-myo-Inositol 1,4,5,6-tetrakisphosphate => 1D-myo-Inositol 1,3,4,5,6-pentakisphosphate. ATP + 1D-myo-Inositol 1,4,5,6-tetrakisphosphate <=> ADP + 1D-myo-Inositol 1,3,4,5,6-pentakisphosphate (R05801, EC 2.7.1.151). Catalysed by inositol-polyphosphate multikinase: ipmkb.
- 1-Phosphatidyl-D-myo-inositol 4,5-bisphosphate => 1-Phosphatidyl-1D-myo-inositol 4-phosphate. 1-Phosphatidyl-D-myo-inositol 4,5-bisphosphate + H2O <=> 1-Phosphatidyl-1D-myo-inositol 4-phosphate + Orthophosphate (R04404, EC 3.1.3.36). Catalysed by inositol polyphosphate 5-phosphatase INPP5B/F: ocrl (122557225), inpp5b (122563740); inositol polyphosphate 5-phosphatase INPP5E: inpp5e (122565010); synaptojanin: synj1 (122548288), 122553185.
- 1-Phosphatidyl-1D-myo-inositol 4-phosphate => 1-Phosphatidyl-1D-myo-inositol 3,4-bisphosphate. ATP + 1-Phosphatidyl-1D-myo-inositol 4-phosphate <=> ADP + 1-Phosphatidyl-1D-myo-inositol 3,4-bisphosphate (R05795, EC 2.7.1.154). Catalysed by phosphatidylinositol-4-phosphate 3-kinase: pik3c2a (122557774), 122561603, pik3c2b (122563070); phosphoinositide-3-kinase regulatory subunit alpha/beta/delta: pik3r1 (122558110).
- 1-Phosphatidyl-1D-myo-inositol 3,4-bisphosphate => 1-Phosphatidyl-1D-myo-inositol 3-phosphate. D-myo-Inositol 3,4-bisphosphate + H2O <=> 1D-myo-Inositol 3-phosphate + Orthophosphate (R04372, EC 3.1.3.66). Catalysed by inositol polyphosphate-4-phosphatase: inpp4b, 122550870.
- 1-Phosphatidyl-1D-myo-inositol 3-phosphate => 1-Phosphatidyl-D-myo-inositol. 1-Phosphatidyl-1D-myo-inositol 3-phosphate + H2O <=> 1-Phosphatidyl-D-myo-inositol + Orthophosphate (R03363, EC 3.1.3.64, 3.1.3.67). Catalysed by myotubularin: mtm1; phosphatidylinositol-3,4,5-trisphosphate 3-phosphatase and dual-specificity protein phosphatase PTEN: ptenb (122561054).
- 1-Phosphatidyl-D-myo-inositol => 1-Phosphatidyl-1D-myo-inositol 3-phosphate. ATP + 1-Phosphatidyl-D-myo-inositol <=> ADP + 1-Phosphatidyl-1D-myo-inositol 3-phosphate (R03362, EC 2.7.1.137, 2.7.1.154). Catalysed by phosphatidylinositol 3-kinase: pik3c3 (122548121); phosphatidylinositol-4-phosphate 3-kinase: pik3c2a, 122561603, pik3c2b; phosphoinositide-3-kinase regulatory subunit alpha/beta/delta: pik3r1.
- 1-Phosphatidyl-1D-myo-inositol 3-phosphate => 1-Phosphatidyl-1D-myo-inositol 3,5-bisphosphate. ATP + 1-Phosphatidyl-1D-myo-inositol 3-phosphate <=> ADP + 1-Phosphatidyl-1D-myo-inositol 3,5-bisphosphate (R05802, EC 2.7.1.150). Catalysed by 1-phosphatidylinositol-3-phosphate 5-kinase: pikfyve (122551325).
- 1-Phosphatidyl-1D-myo-inositol 3,5-bisphosphate => 1-Phosphatidyl-1D-myo-inositol 5-phosphate. 1-Phosphatidyl-1D-myo-inositol 3,5-bisphosphate + H2O <=> 1-Phosphatidyl-1D-myo-inositol 5-phosphate + Orthophosphate (R10928, EC 3.1.3.95). Catalysed by myotubularin: mtm1; myotubularin-related protein 1/2: mtmr1b (122557418); myotubularin-related protein 3/4: mtmr3 (122562712); myotubularin-related protein 6/7/8: mtmr7b (122549900), mtmr6 (122550757), mtmr8 (122557298); myotubularin-related protein 14: mtmr14 (122547610).
- 1-Phosphatidyl-1D-myo-inositol 5-phosphate => 1-Phosphatidyl-D-myo-inositol 4,5-bisphosphate. ATP + 1-Phosphatidyl-1D-myo-inositol 5-phosphate <=> ADP + 1-Phosphatidyl-D-myo-inositol 4,5-bisphosphate (R05803, EC 2.7.1.149). Catalysed by 1-phosphatidylinositol-5-phosphate 4-kinase: 122539778, pip4k2aa (122550031).
- 1-Phosphatidyl-D-myo-inositol 4,5-bisphosphate => Phosphatidylinositol-3,4,5-trisphosphate. ATP + 1-Phosphatidyl-D-myo-inositol 4,5-bisphosphate <=> ADP + Phosphatidylinositol-3,4,5-trisphosphate (R04545, EC 2.7.1.153). Catalysed by phosphatidylinositol-4,5-bisphosphate 3-kinase catalytic subunit alpha/beta/delta: pik3cd (122540433), 122544358, pik3cb (122555841); phosphoinositide-3-kinase regulatory subunit alpha/beta/delta: pik3r1.
- Phosphatidylinositol-3,4,5-trisphosphate => 1-Phosphatidyl-D-myo-inositol 4,5-bisphosphate. Phosphatidylinositol-3,4,5-trisphosphate + H2O <=> 1-Phosphatidyl-D-myo-inositol 4,5-bisphosphate + Orthophosphate (R04513, EC 3.1.3.67). Catalysed by phosphatidylinositol-3,4,5-trisphosphate 3-phosphatase and dual-specificity protein phosphatase PTEN: ptenb.
- 1-Phosphatidyl-D-myo-inositol 4,5-bisphosphate => 1-Phosphatidyl-1D-myo-inositol 5-phosphate. 1-Phosphatidyl-D-myo-inositol 4,5-bisphosphate + H2O <=> 1-Phosphatidyl-1D-myo-inositol 5-phosphate + Orthophosphate (R08981, EC 3.1.3.78). Catalysed by phosphatidylinositol-4,5-bisphosphate 4-phosphatase: pip4p2 (122549003).
- Phosphatidylinositol-3,4,5-trisphosphate => 1-Phosphatidyl-1D-myo-inositol 3,4-bisphosphate. Phosphatidylinositol-3,4,5-trisphosphate + H2O <=> 1-Phosphatidyl-1D-myo-inositol 3,4-bisphosphate + Orthophosphate (R09827, EC 3.1.3.36, 3.1.3.86). Catalysed by inositol polyphosphate 5-phosphatase INPP5B/F: ocrl, inpp5b; phosphatidylinositol-3,4,5-trisphosphate 5-phosphatase 1: inpp5d (122555766); phosphatidylinositol-3,4,5-trisphosphate 5-phosphatase 2: inppl1a (122551084), 122557387; inositol polyphosphate 5-phosphatase INPP5E: inpp5e; synaptojanin: synj1, 122553185.
- 1-Phosphatidyl-1D-myo-inositol 3,4-bisphosphate => 1-Phosphatidyl-1D-myo-inositol 4-phosphate. 1-Phosphatidyl-1D-myo-inositol 3,4-bisphosphate + H2O <=> 1-Phosphatidyl-1D-myo-inositol 4-phosphate + Orthophosphate (R06875, EC 3.1.3.64). Catalysed by myotubularin: mtm1.
- 1-Phosphatidyl-1D-myo-inositol 4-phosphate => 1,2-Diacyl-sn-glycerol + 1D-myo-Inositol 1,4-bisphosphate. 1-Phosphatidyl-1D-myo-inositol 4-phosphate + H2O <=> 1D-myo-Inositol 1,4-bisphosphate + 1,2-Diacyl-sn-glycerol (R10952, EC 3.1.4.11). Catalysed by phosphatidylinositol phospholipase C, gamma-1: 122548917, plcg1; phosphatidylinositol phospholipase C, delta: 122540038, plcd1a, 122558121; phosphatidylinositol phospholipase C, beta: plcb1, plcb4a, 122553871; phosphatidylinositol phospholipase C, gamma-2: plcg2; phosphatidylinositol phospholipase C, epsilon: plce1; phosphatidylinositol phospholipase C, zeta: 122561605.
- 1-Phosphatidyl-1D-myo-inositol 4-phosphate => 1-Phosphatidyl-D-myo-inositol. 1-Phosphatidyl-1D-myo-inositol 4-phosphate + H2O <=> 1-Phosphatidyl-D-myo-inositol + Orthophosphate (R11680, EC 3.1.3.-). Catalysed by phosphatidylinositol 4-phosphatase: 122564534; phosphatidylinositol 4-phosphatase: inpp5f (122561182).
- 1-Phosphatidyl-D-myo-inositol => 1-Phosphatidyl-1D-myo-inositol 5-phosphate. ATP + 1-Phosphatidyl-D-myo-inositol <=> ADP + 1-Phosphatidyl-1D-myo-inositol 5-phosphate (R10951, EC 2.7.1.150). Catalysed by 1-phosphatidylinositol-3-phosphate 5-kinase: pikfyve.

## Other genes on the map
- 122540153: calglandulin-like isoform X1 [K02183]
- 122540905: calmodulin-like protein 4 isoform X1 [K02183]
- calm2b (122547342): calmodulin-1 [K02183]
- 122553356: calmodulin-1 [K02183]
- prkcaa (122562281): protein kinase C alpha type isoform X1 [K02677; EC 2.7.11.13]
- itpr1b (122559178): inositol 1,4,5-trisphosphate receptor type 1 [K04958]
- itpr2 (122561564): inositol 1,4,5-trisphosphate receptor type 2 isoform X1 [K04959]
- itpr3 (122563221): inositol 1,4,5-trisphosphate receptor type 3 isoform X1 [K04960]
- bpnt2 (122560077): inositol monophosphatase 3 [K15759; EC 3.1.3.7]
- prkcba (122560735): protein kinase C, beta a isoform X1 [K19662; EC 2.7.11.13]
